# Pentose and glucuronate interconversions - Streptomyces chartreusis
KEGG pathway scha00040
Organism: Streptomyces chartreusis (Prokaryotes > Bacteria > Actinomycetota > Streptomyces)
The steps and any description are KEGG's general ones. This genome's genes are matched to them by orthology.
Class: Metabolism > Carbohydrate metabolism

[Reactions]
UDP-glucose <=> UDP-glucuronate. UDP-glucose + H2O + 2 NAD+ <=> UDP-glucuronate + 2 NADH + 2 H+ (R00286, EC 1.1.1.22). Catalysed by UDPglucose 6-dehydrogenase: CP983_04295, CP983_25975.
D-Xylulose <=> D-Xylulose 5-phosphate. ATP + D-Xylulose <=> ADP + D-Xylulose 5-phosphate (R01639, EC 2.7.1.17). Catalysed by xylulokinase: xylB (CP983_37625), CP983_29585.
Pectin => Pectate. Pectin + n H2O <=> n Methanol + Pectate (R02362, EC 3.1.1.11). Catalysed by pectinesterase: CP983_33245, CP983_33265, CP983_22900.
D-Glucose 1-phosphate => UDP-glucose. UTP + D-Glucose 1-phosphate <=> Diphosphate + UDP-glucose (R00289, EC 2.7.7.9). Catalysed by UTP--glucose-1-phosphate uridylyltransferase: galU (CP983_36745), CP983_04465, galU (CP983_25180).
L-Xylulose <=> L-Xylulose 1-phosphate. ATP + L-Xylulose <=> ADP + L-Xylulose 1-phosphate (R01902, EC 2.7.1.5). Catalysed by rhamnulokinase: CP983_03420.
L-Xylulose <=> L-Lyxose (R01906, EC 5.3.1.-). Catalysed by L-rhamnose isomerase / sugar isomerase: rhaI (CP983_03410).
D-Xylose <=> D-Xylulose (R01432, EC 5.3.1.5). Catalysed by xylose isomerase: xylA (CP983_37630).
Xylitol => D-Xylose. Xylitol + Oxygen <=> D-Xylose + Hydrogen peroxide (R07152, EC 1.1.3.41). Catalysed by alditol oxidase: CP983_09330.
Pectate => 4-(4-Deoxy-alpha-D-gluc-4-enuronosyl)-D-galacturonate. Pectate <=> 4-(4-Deoxy-alpha-D-gluc-4-enuronosyl)-D-galacturonate + Pectate (R02361, EC 4.2.2.2). Catalysed by pectate lyase: CP983_33260, CP983_42660; pectate lyase: CP983_33280, CP983_38250.
D-Ribulose 5-phosphate <=> D-Xylulose 5-phosphate (R01529, EC 5.1.3.1). Catalysed by ribulose-phosphate 3-epimerase: rpe (CP983_35845).
D-Ribitol 5-phosphate <=> D-Ribulose 5-phosphate. D-Ribitol 5-phosphate + NADP+ <=> D-Ribulose 5-phosphate + NADPH + H+ (R01525, EC 1.1.1.405). Catalysed by ribitol-5-phosphate 2-dehydrogenase (NADP+) / D-ribitol-5-phosphate cytidylyltransferase: CP983_28710.
D-Ribulose <=> D-Ribulose 5-phosphate. ATP + D-Ribulose <=> ADP + D-Ribulose 5-phosphate (R01526, EC 2.7.1.47). Catalysed by D-ribulokinase: CP983_28345.
D-Ribulose 1-phosphate <=> Glycerone phosphate + Glycolaldehyde (R12696, EC 4.1.2.17). Catalysed by L-fuculose-phosphate aldolase: CP983_33525, CP983_41605.
D-Ribitol 5-phosphate <=> CDP-ribitol. CTP + D-Ribitol 5-phosphate <=> Diphosphate + CDP-ribitol (R02921, EC 2.7.7.40). Catalysed by ribitol-5-phosphate 2-dehydrogenase (NADP+) / D-ribitol-5-phosphate cytidylyltransferase: CP983_28710.
